One subsystem of 2763645.3 (emmamglass/ProbioticsAndWomensHealth), a genome-scale metabolic model of Lentihominibacter hominis: 18 reactions and 30 genes.
The model file names no subsystems; reactions are grouped by the subsystem or pathway that their identifiers have in BiGG, VMH, KEGG or MetaCyc, so a group may be only a fragment of its pathway.
The model names genes by KEGG entries, such as salx:SALLE_v1c03860. These are probably homologs, not this organism's own genes.

reaction | equation | compartment | EC | gene rule | PMID
Phosphoglucomutase | Glucose-1-phosphate <=> D-glucose-6-phosphate | cytosol | 5.4.2.2, 5.4.2.5 | salx:SALLE_v1c03860 or caw:Q783_06905 | -
3-PGK | ATP + 3-Phosphoglycerate <=> ADP + 1,3-Bisphospho-D-glycerate | cytosol | 2.7.2.3 | dsd:GD606_04755 or abut:Ami103574_12060 | -
3-phosphoglyceraldehyde dehydrogenase | NAD + Phosphate + Glyceraldehyde3-phosphate <=> 1,3-Bisphospho-D-glycerate + NADH + H+ | cytosol | 1.2.1.12, 1.2.1.59 | amij:EQM06_08310 or ppd:Ppro_1714 | -
2-Phospho-D-glycerate 2,3-phosphomutase | 3-Phosphoglycerate <=> 2-Phospho-D-glycerate | cytosol | 5.4.2.1, 5.4.2.11, 5.4.2.12 | amij:EQM06_04095 or amic:Ami3637_05880 | -
14-3-2-protein | 2-Phospho-D-glycerate <=> H2O + Phosphoenolpyruvate | cytosol | 4.2.1.11 | amic:Ami3637_12700 | -
ATP:pyruvate 2-O-phosphotransferase | ADP + Phosphoenolpyruvate + H+ <=> ATP + Pyruvate | cytosol | 2.7.1.40 | euu:ADJ67_05370 | -
pyruvate synthase | CoA + Pyruvate + 2 Oxidizedferredoxin <=> Acetyl-CoA + 2 Reducedferredoxin + CO2 + H+ | cytosol | 1.2.7.-, 1.2.7.1 | mew:MSWAN_0221 or mel:Metbo_2408 or amij:EQM06_07020 or amic:Ami3637_14280 or cbol:CGC65_05625 or ruk:A4V00_00605 or amic:Ami3637_14285 or amij:EQM06_07035 or amij:EQM06_09885 | -
DIHYDLIPACETRANS-RXN | Dihydrolipoamide + Acetyl-CoA <=> S-Acetyldihydrolipoamide + CoA | cytosol | 2.3.1.12 | clo:HMPREF0868_1025 | -
pyruvate dehydrogenase E1 component alpha subunit | Pyruvate + TPP + H+ => CO2 + 2-Hydroxyethyl-ThPP | cytosol | 1.2.4.1, 2.2.1.6, 4.1.1.1 | amij:EQM06_00400 or amij:EQM06_00395 | -
(S)-Lactate:NAD+ oxidoreductase | L-Lactate + NAD <=> NADH + Pyruvate + H+ | cytosol | 1.1.1.27 | cmv:CMUST_14595 | -
ATP:alpha-D-glucose 6-phosphotransferase | ATP + ALPHA-D-GLUCOSE <=> 6-O-phosphonato-alpha-D-glucopyranose + ADP + H+ | cytosol | 2.7.1.1, 2.7.1.2 | pbh:AAW51_3022 | -
Glucokinase | ATP + beta-D-Glucose <=> ADP + H+ + beta-D-Glucose 6-phosphate | cytosol | 2.7.1.1, 2.7.1.2 | pbh:AAW51_3022 | -
ALCOHOL-DEHYDROG-RXN | Ethanol + NAD <=> NADH + H+ + Acetaldehyde | cytosol | 1.1.1.1, 1.1.1.71 | ddl:Desdi_0679 | -
Aldehyde Dehydrogenase, Putative (Aldh) | H2O + NAD + Acetaldehyde <=> NADH + Acetate + 2 H+ | cytosol | 1.2.1.3, 1.2.1.5 | dov:DSCO28_43750 | -
D-fructose 1,6-diphosphatase | 1,6-di-O-phosphonato-beta-D-fructofuranose + H2O <=> 6-O-phosphonato-beta-D-fructofuranose + Phosphate | cytosol | 3.1.3.11 | amij:EQM06_02385 | -
6-phosphofructokinase | ATP + 6-O-phosphonato-beta-D-fructofuranose <=> ADP + H+ + 1,6-di-O-phosphonato-beta-D-fructofuranose | cytosol | 2.7.1.11 | amic:Ami3637_12565 | -
1,6-Diphosphofructose aldolase | 1,6-di-O-phosphonato-beta-D-fructofuranose <=> Glycerone-phosphate + Glyceraldehyde3-phosphate | cytosol | 4.1.2.13 | amic:Ami3637_10985 | -
Triosephosphate Isomerase | Glyceraldehyde3-phosphate <=> Glycerone-phosphate | cytosol | 5.3.1.1 | euu:ADJ67_04110 | -

Genes: salx:SALLE_v1c03860, caw:Q783_06905, mew:MSWAN_0221, mel:Metbo_2408, amij:EQM06_07020, amic:Ami3637_14280, cbol:CGC65_05625, ruk:A4V00_00605, amic:Ami3637_14285, amij:EQM06_07035, amij:EQM06_09885, amij:EQM06_08310, ppd:Ppro_1714, dsd:GD606_04755, abut:Ami103574_12060, amic:Ami3637_12700, amij:EQM06_00400, amij:EQM06_00395, amij:EQM06_02385, amij:EQM06_04095, amic:Ami3637_05880, amic:Ami3637_12565, amic:Ami3637_10985, pbh:AAW51_3022, cmv:CMUST_14595, clo:HMPREF0868_1025, dov:DSCO28_43750, euu:ADJ67_04110, euu:ADJ67_05370, ddl:Desdi_0679

Subsystem: Glycolysis / Gluconeogenesis